Organism: Ammonifex degensii KC4, genome GCF_000024605.1 (Clostridia); 10 of 16 orthologous groups of one pathway present.

- RsmA, 16S rRNA A1518 and A1519 N6-dimethyltransferase RsmA/KsgA/DIM1 (COG0030; EC 2.1.1.182): ADEG_RS10650 (WP_015740064.1, 297 aa)
- RsmB, 16S rRNA C967 or C1407 C5-methylase, RsmB/RsmF family (COG0144; EC 2.1.1.176): ADEG_RS04365 (WP_015738876.1, 452 aa), ADEG_RS06405 (WP_015739254.1, 460 aa)
- RsmD, 16S rRNA G966 N2-methylase RsmD (COG0742; EC 2.1.1.171): ADEG_RS00565 (WP_015738170.1, 189 aa)
- RsmE, 16S rRNA U1498 N3-methylase RsmE (COG1385; EC 2.1.1.193): ADEG_RS03090 (WP_015738636.1, 251 aa)
- RsmG, 16S rRNA G527 N7-methylase RsmG (COG0357; EC 2.1.1.170): ADEG_RS10855 (WP_211204574.1, 234 aa)
- RmsH, 16S rRNA C1402 N4-methylase RsmH (COG0275; EC 2.1.1.199): ADEG_RS07930 (WP_277996039.1, 301 aa)
- RsmI, 16S rRNA C1402 (ribose-2'-O) methylase RsmI (COG0313; EC 2.1.1.198): ADEG_RS10680 (WP_015740070.1, 276 aa)
- RimM, 16S rRNA maturation factor RimM (COG0806): ADEG_RS07135 (WP_015739391.1, 169 aa)
- RsuA, 16S rRNA U516 or 23S rRNA U2605 pseudouridylate synthase RsuA (COG1187; EC 5.4.99.19): ADEG_RS06530 (WP_015739277.1, 251 aa)
- YbeY, 16S rRNA maturation RNase YbeY (COG0319): ADEG_RS00670 (WP_015738187.1, 149 aa)
Not found in this genome: RsmC (COG2813), IMP4 (COG2136), Nop10 (COG2260), Tsr3 (COG2042), GAR1 (COG3277), RlmE (COG0293)

Pathway or system: 16S rRNA modification.
